A KEGG organism pathway
Organism: Stutzerimonas stutzeri CCUG 29243 (Prokaryotes > Bacteria > other Gammaproteobacteria > Stutzerimonas)
Genes are placed on KEGG's reference pathway by orthology. The organism may not use every step.

Reactions
* 4-Chlorocatechol => 3-Chloro-cis,cis-muconate. 4-Chlorocatechol + Oxygen <=> 3-Chloro-cis,cis-muconate (R04258, EC 1.13.11.1). Catalysed by catechol 1,2-dioxygenase: A458_09190.
* 3-Chloro-cis,cis-muconate => Protoanemonin. 3-Chloro-cis,cis-muconate <=> Protoanemonin + Hydrochloric acid + CO2 (R05390, EC 5.5.1.1). Catalysed by muconate cycloisomerase: A458_09180.
* 4-Chlorocatechol => 5-Chloro-2-hydroxymuconic semialdehyde. 4-Chlorocatechol + Oxygen <=> 5-Chloro-2-hydroxymuconic semialdehyde (R05406, EC 1.13.11.2). Catalysed by catechol 2,3-dioxygenase: A458_06535.
* Tetrachlorocatechol => Tetrachloro-cis,cis-muconate. Tetrachlorocatechol + Oxygen <=> Tetrachloro-cis,cis-muconate (R09134, EC 1.13.11.1). Catalysed by catechol 1,2-dioxygenase: A458_09190.

This pathway is Chlorocyclohexane and chlorobenzene degradation - Stutzerimonas stutzeri CCUG 29243.
KEGG pathway psc00361
Class: Metabolism > Xenobiotics biodegradation and metabolism
